Organism: Stieleria neptunia. Proteins placed by automatic annotation (unreviewed entries).

Sub-pathway: glycine from L-serine
Step 1 of 1: glycine hydroxymethyltransferase (EC 2.1.2.1). Genes: glyA (Enr13x_27810, A0A518HQ13)
  (6R)-5,10-methylene-5,6,7,8-tetrahydrofolate + glycine + H2O = (6S)-5,6,7,8-tetrahydrofolate + L-serine [RHEA:15481]

Pathway: glycine biosynthesis (amino-acid biosynthesis) in Stieleria neptunia.
